Organism: Brumicola pallidula DSM 14239 = ACAM 615. Proteins placed by automatic annotation (unreviewed entries).

Sub-pathway: FMN from riboflavin (ATP route)
Step 1 of 1: riboflavin kinase (EC 2.7.1.26); FAD synthase (EC 2.7.7.2). Genes: ribF (GPAL_1196, K6Y5L5)
  riboflavin + ATP = FMN + ADP + H(+) [RHEA:14357]
  FMN + ATP + H(+) = FAD + diphosphate [RHEA:17237]

Pathway: FMN biosynthesis (cofactor biosynthesis) in Brumicola pallidula DSM 14239 = ACAM 615.
